Clusters of the STRING functional association network
Organism: Methanothermococcus thermolithotrophicus DSM 2095

Translocation, and AAA domain: GCA_000376965_01017, GCA_000376965_01018, GCA_000376965_01434, GCA_000376965_01435, GCA_000376965_01449
DNA replication, and ATP-dependent activity, acting on DNA: GCA_000376965_00017, GCA_000376965_00050, GCA_000376965_00087, GCA_000376965_00184, GCA_000376965_00219, GCA_000376965_00236, GCA_000376965_00393, GCA_000376965_00401, GCA_000376965_00402, GCA_000376965_00460, GCA_000376965_00461, GCA_000376965_00538, GCA_000376965_00561, GCA_000376965_00609, GCA_000376965_00682, GCA_000376965_00737, GCA_000376965_00738, GCA_000376965_00769, GCA_000376965_00903, GCA_000376965_00904, GCA_000376965_01016, GCA_000376965_01048, GCA_000376965_01146, GCA_000376965_01162, GCA_000376965_01241, GCA_000376965_01252, GCA_000376965_01281, GCA_000376965_01433, GCA_000376965_01480, GCA_000376965_01482, GCA_000376965_01501, GCA_000376965_01533, GCA_000376965_01537
DNA replication, and ATP-dependent activity, acting on DNA: GCA_000376965_00017, GCA_000376965_00050, GCA_000376965_00087, GCA_000376965_00184, GCA_000376965_00393, GCA_000376965_00460, GCA_000376965_00461, GCA_000376965_00538, GCA_000376965_00561, GCA_000376965_00609, GCA_000376965_00682, GCA_000376965_00737, GCA_000376965_00738, GCA_000376965_00769, GCA_000376965_00903, GCA_000376965_00904, GCA_000376965_01016, GCA_000376965_01048, GCA_000376965_01146, GCA_000376965_01162, GCA_000376965_01241, GCA_000376965_01252, GCA_000376965_01281, GCA_000376965_01482, GCA_000376965_01501, GCA_000376965_01537
DNA replication: GCA_000376965_00087, GCA_000376965_00184, GCA_000376965_00461, GCA_000376965_00561, GCA_000376965_00769, GCA_000376965_01048, GCA_000376965_01146, GCA_000376965_01162, GCA_000376965_01281, GCA_000376965_01501, GCA_000376965_01537
DNA replication: GCA_000376965_00184, GCA_000376965_00461, GCA_000376965_01048, GCA_000376965_01146, GCA_000376965_01162
Double-strand break repair, and DNA helicase activity: GCA_000376965_00017, GCA_000376965_00050, GCA_000376965_00393, GCA_000376965_00538, GCA_000376965_00682, GCA_000376965_00737, GCA_000376965_00738, GCA_000376965_00903, GCA_000376965_00904, GCA_000376965_01016, GCA_000376965_01241, GCA_000376965_01482
DNA damage sensor activity, and AAA domain: GCA_000376965_00017, GCA_000376965_00682, GCA_000376965_00903, GCA_000376965_00904, GCA_000376965_01241
RNA modification, and Peptidyl-diphthamide metabolic process: GCA_000376965_00026, GCA_000376965_00227, GCA_000376965_00254, GCA_000376965_00255, GCA_000376965_00509, GCA_000376965_00645, GCA_000376965_00849, GCA_000376965_00902, GCA_000376965_00952, GCA_000376965_01137, GCA_000376965_01147, GCA_000376965_01149, GCA_000376965_01207, GCA_000376965_01209, GCA_000376965_01233, GCA_000376965_01234, GCA_000376965_01431, GCA_000376965_01502
Mixed, incl. RNA methylation, and tRNA thio-modification: GCA_000376965_00026, GCA_000376965_00254, GCA_000376965_00255, GCA_000376965_00509, GCA_000376965_00645, GCA_000376965_00902, GCA_000376965_00952, GCA_000376965_01137, GCA_000376965_01209, GCA_000376965_01233, GCA_000376965_01234, GCA_000376965_01431, GCA_000376965_01502
RNA methylation, and PP-loop family: GCA_000376965_00026, GCA_000376965_00254, GCA_000376965_00509, GCA_000376965_00902, GCA_000376965_01234, GCA_000376965_01502
tRNA methyltransferase activity, and RNA adenylyltransferase activity: GCA_000376965_00255, GCA_000376965_00645, GCA_000376965_00952, GCA_000376965_01137, GCA_000376965_01431
Lysine biosynthesis, and Threonine biosynthesis: GCA_000376965_00367, GCA_000376965_00410, GCA_000376965_00551, GCA_000376965_00556, GCA_000376965_00658, GCA_000376965_00720, GCA_000376965_00773, GCA_000376965_01058, GCA_000376965_01124, GCA_000376965_01324, GCA_000376965_01474, GCA_000376965_01481, GCA_000376965_01487
DNA modification, and ubiE/COQ5 methyltransferase family: GCA_000376965_00458, GCA_000376965_00459, GCA_000376965_00724, GCA_000376965_01388, GCA_000376965_01473
Mixed, incl. EKC/KEOPS complex, and DHH family: GCA_000376965_00025, GCA_000376965_00156, GCA_000376965_00935, GCA_000376965_01116, GCA_000376965_01117, GCA_000376965_01118, GCA_000376965_01540
Threonine metabolic process: GCA_000376965_00556, GCA_000376965_00773, GCA_000376965_01058, GCA_000376965_01124, GCA_000376965_01487
Mixed, incl. Cellular detoxification, and Sulfur metabolism: GCA_000376965_00021, GCA_000376965_00187, GCA_000376965_00534, GCA_000376965_00620, GCA_000376965_00624, GCA_000376965_00625, GCA_000376965_00626, GCA_000376965_00627, GCA_000376965_00629, GCA_000376965_00644, GCA_000376965_00679, GCA_000376965_00680, GCA_000376965_00681, GCA_000376965_00855, GCA_000376965_00856, GCA_000376965_00857, GCA_000376965_00858, GCA_000376965_00859, GCA_000376965_00860, GCA_000376965_00861, GCA_000376965_00862, GCA_000376965_00863, GCA_000376965_00864, GCA_000376965_00865, GCA_000376965_00866, GCA_000376965_00870, GCA_000376965_00871, GCA_000376965_00873, GCA_000376965_00874, GCA_000376965_00907, GCA_000376965_00937, GCA_000376965_00960, GCA_000376965_00961, GCA_000376965_01082, GCA_000376965_01113, GCA_000376965_01130, GCA_000376965_01188, GCA_000376965_01543, GCA_000376965_01544
Mixed, incl. Cellular detoxification, and Electron transfer activity: GCA_000376965_00857, GCA_000376965_00858, GCA_000376965_00859, GCA_000376965_00860, GCA_000376965_00861, GCA_000376965_00862, GCA_000376965_00863, GCA_000376965_00864, GCA_000376965_00865, GCA_000376965_00866, GCA_000376965_00870, GCA_000376965_00871, GCA_000376965_00873, GCA_000376965_00874, GCA_000376965_01113, GCA_000376965_01130
Mixed, incl. Cellular detoxification, and Flavodoxin: GCA_000376965_00857, GCA_000376965_00858, GCA_000376965_00859, GCA_000376965_00860, GCA_000376965_00861, GCA_000376965_00862, GCA_000376965_00863, GCA_000376965_00864, GCA_000376965_00865, GCA_000376965_00866
Mixed, incl. Cation homeostasis, and Peroxiredoxin activity: GCA_000376965_00861, GCA_000376965_00862, GCA_000376965_00864, GCA_000376965_00865, GCA_000376965_00866
Mixed, incl. Sulfate assimilation, and Cell redox homeostasis: GCA_000376965_00021, GCA_000376965_00187, GCA_000376965_00534, GCA_000376965_00620, GCA_000376965_00624, GCA_000376965_00626, GCA_000376965_00644, GCA_000376965_00679, GCA_000376965_00680, GCA_000376965_00681, GCA_000376965_00907, GCA_000376965_00937, GCA_000376965_01082, GCA_000376965_01188, GCA_000376965_01543, GCA_000376965_01544
Ketone catabolic process, and Pyridine nucleotide-disulphide oxidoreductase: GCA_000376965_00021, GCA_000376965_00534, GCA_000376965_00620, GCA_000376965_00644, GCA_000376965_00907
Sulfate assimilation: GCA_000376965_00624, GCA_000376965_00626, GCA_000376965_01082, GCA_000376965_01543, GCA_000376965_01544
Mixed, incl. Metalloprotease, and Amidohydrolase family: GCA_000376965_00815, GCA_000376965_00817, GCA_000376965_00818, GCA_000376965_00820, GCA_000376965_00821, GCA_000376965_00822
Mixed, incl. CBS domain, and Degradation of aromatic compounds: GCA_000376965_00220, GCA_000376965_00225, GCA_000376965_00331, GCA_000376965_00332, GCA_000376965_00372, GCA_000376965_00495, GCA_000376965_00496, GCA_000376965_00497, GCA_000376965_00578, GCA_000376965_00584, GCA_000376965_00630, GCA_000376965_00631, GCA_000376965_00633, GCA_000376965_00635, GCA_000376965_00651, GCA_000376965_00774, GCA_000376965_00837, GCA_000376965_00886, GCA_000376965_00926, GCA_000376965_00927, GCA_000376965_01152, GCA_000376965_01214, GCA_000376965_01392, GCA_000376965_01491
Mixed, incl. CBS domain, and Degradation of aromatic compounds: GCA_000376965_00220, GCA_000376965_00225, GCA_000376965_00331, GCA_000376965_00332, GCA_000376965_00495, GCA_000376965_00496, GCA_000376965_00497, GCA_000376965_00578, GCA_000376965_00584, GCA_000376965_00630, GCA_000376965_00631, GCA_000376965_00633, GCA_000376965_00635, GCA_000376965_00651, GCA_000376965_00774, GCA_000376965_01152, GCA_000376965_01214, GCA_000376965_01392, GCA_000376965_01491
Mixed, incl. CBS domain, and AMP catabolic process: GCA_000376965_00220, GCA_000376965_00225, GCA_000376965_00331, GCA_000376965_00332, GCA_000376965_00495, GCA_000376965_00496, GCA_000376965_00497, GCA_000376965_00578, GCA_000376965_00584, GCA_000376965_00651, GCA_000376965_00774, GCA_000376965_01152, GCA_000376965_01214, GCA_000376965_01392
CBS domain, and Two-component system: GCA_000376965_00225, GCA_000376965_00331, GCA_000376965_00332, GCA_000376965_00584, GCA_000376965_00774, GCA_000376965_01214
Lysine biosynthesis, and Arginine biosynthetic process via ornithine: GCA_000376965_00367, GCA_000376965_00410, GCA_000376965_00658, GCA_000376965_00720, GCA_000376965_01324, GCA_000376965_01474
Degradation of aromatic compounds, and Ubiquinone metabolic process: GCA_000376965_00630, GCA_000376965_00631, GCA_000376965_00633, GCA_000376965_00635, GCA_000376965_01491
Mixed, incl. PHP-associated, and Metalloprotease: GCA_000376965_00372, GCA_000376965_00837, GCA_000376965_00886, GCA_000376965_00926, GCA_000376965_00927
Mixed, incl. Ion transmembrane transporter activity, and Sodium/hydrogen exchanger family: GCA_000376965_00044, GCA_000376965_00126, GCA_000376965_00201, GCA_000376965_00202, GCA_000376965_00203, GCA_000376965_00204, GCA_000376965_00226, GCA_000376965_00228, GCA_000376965_00245, GCA_000376965_00270, GCA_000376965_00404, GCA_000376965_00405, GCA_000376965_00406, GCA_000376965_00407, GCA_000376965_00408, GCA_000376965_00476, GCA_000376965_00490, GCA_000376965_00559, GCA_000376965_00809, GCA_000376965_00810, GCA_000376965_00833, GCA_000376965_00836, GCA_000376965_00896, GCA_000376965_00908, GCA_000376965_00917, GCA_000376965_00959, GCA_000376965_00988, GCA_000376965_00999, GCA_000376965_01000, GCA_000376965_01001, GCA_000376965_01002, GCA_000376965_01003, GCA_000376965_01004, GCA_000376965_01005, GCA_000376965_01006, GCA_000376965_01007, GCA_000376965_01008, GCA_000376965_01009, GCA_000376965_01010, GCA_000376965_01185, GCA_000376965_01193, GCA_000376965_01194, GCA_000376965_01195, GCA_000376965_01196, GCA_000376965_01205, GCA_000376965_01206, GCA_000376965_01218, GCA_000376965_01219, GCA_000376965_01220, GCA_000376965_01239, GCA_000376965_01290, GCA_000376965_01305, GCA_000376965_01320, GCA_000376965_01373, GCA_000376965_01440, GCA_000376965_01686
Mixed, incl. Proton transmembrane transporter activity, and Protein export: GCA_000376965_00404, GCA_000376965_00405, GCA_000376965_00406, GCA_000376965_00407, GCA_000376965_00408, GCA_000376965_00809, GCA_000376965_00810, GCA_000376965_00833, GCA_000376965_00836, GCA_000376965_00908, GCA_000376965_00959, GCA_000376965_00999, GCA_000376965_01000, GCA_000376965_01001, GCA_000376965_01002, GCA_000376965_01003, GCA_000376965_01004, GCA_000376965_01005, GCA_000376965_01006, GCA_000376965_01007, GCA_000376965_01008, GCA_000376965_01009, GCA_000376965_01010, GCA_000376965_01185, GCA_000376965_01193, GCA_000376965_01194, GCA_000376965_01195, GCA_000376965_01196, GCA_000376965_01320
Mixed, incl. Proton transmembrane transporter activity, and Oxidative phosphorylation: GCA_000376965_00809, GCA_000376965_00810, GCA_000376965_00833, GCA_000376965_00836, GCA_000376965_00908, GCA_000376965_00959, GCA_000376965_00999, GCA_000376965_01000, GCA_000376965_01001, GCA_000376965_01002, GCA_000376965_01003, GCA_000376965_01004, GCA_000376965_01005, GCA_000376965_01006, GCA_000376965_01007, GCA_000376965_01008, GCA_000376965_01009, GCA_000376965_01010, GCA_000376965_01185, GCA_000376965_01193, GCA_000376965_01194, GCA_000376965_01195, GCA_000376965_01196, GCA_000376965_01320
Proton transmembrane transporter activity, and Acid phosphatase homologues: GCA_000376965_00908, GCA_000376965_00959, GCA_000376965_00999, GCA_000376965_01000, GCA_000376965_01001, GCA_000376965_01002, GCA_000376965_01003, GCA_000376965_01004, GCA_000376965_01005, GCA_000376965_01006, GCA_000376965_01007, GCA_000376965_01008, GCA_000376965_01009, GCA_000376965_01010, GCA_000376965_01185
Proton transmembrane transporter activity: GCA_000376965_01002, GCA_000376965_01003, GCA_000376965_01004, GCA_000376965_01005, GCA_000376965_01006, GCA_000376965_01007, GCA_000376965_01008, GCA_000376965_01009, GCA_000376965_01010
Mixed, incl. Haloacid dehalogenase-like hydrolase, and Cytokinesis: GCA_000376965_00809, GCA_000376965_00810, GCA_000376965_01193, GCA_000376965_01194, GCA_000376965_01195, GCA_000376965_01196
Protein-transporting ATPase activity, and Cationic antimicrobial peptide (CAMP) resistance: GCA_000376965_00404, GCA_000376965_00405, GCA_000376965_00406, GCA_000376965_00407, GCA_000376965_00408
Mixed, incl. Potassium ion transport, and Solute:cation antiporter activity: GCA_000376965_00044, GCA_000376965_00126, GCA_000376965_00201, GCA_000376965_00202, GCA_000376965_00203, GCA_000376965_00204, GCA_000376965_00226, GCA_000376965_00228, GCA_000376965_00270, GCA_000376965_00490, GCA_000376965_00559, GCA_000376965_00896, GCA_000376965_00917, GCA_000376965_00988, GCA_000376965_01205, GCA_000376965_01206, GCA_000376965_01218, GCA_000376965_01219, GCA_000376965_01220, GCA_000376965_01239, GCA_000376965_01290, GCA_000376965_01305, GCA_000376965_01373, GCA_000376965_01440, GCA_000376965_01686
Mixed, incl. Solute:cation antiporter activity, and Potassium ion transport: GCA_000376965_00126, GCA_000376965_00201, GCA_000376965_00202, GCA_000376965_00203, GCA_000376965_00204, GCA_000376965_00226, GCA_000376965_00228, GCA_000376965_00270, GCA_000376965_00559, GCA_000376965_00917, GCA_000376965_00988, GCA_000376965_01218, GCA_000376965_01219, GCA_000376965_01220, GCA_000376965_01239, GCA_000376965_01290, GCA_000376965_01305, GCA_000376965_01440, GCA_000376965_01686
Mixed, incl. Solute:cation antiporter activity, and Potassium ion transport: GCA_000376965_00126, GCA_000376965_00201, GCA_000376965_00202, GCA_000376965_00203, GCA_000376965_00204, GCA_000376965_00226, GCA_000376965_00228, GCA_000376965_00270, GCA_000376965_00559, GCA_000376965_00917, GCA_000376965_00988, GCA_000376965_01290, GCA_000376965_01440, GCA_000376965_01686
